Pathway: Arginine biosynthesis - Pyrobaculum neutrophilum
KEGG pathway tne00220
Organism: Pyrobaculum neutrophilum (Prokaryotes > Archaea > Thermoproteota > Pyrobaculum)
Genes are placed on KEGG's reference pathway by orthology. The organism may not use every step.
Class: Metabolism > Amino acid metabolism

Ornithine biosynthesis, mediated by LysW, glutamate => ornithine (module M00763, complete in this genome)
(1) L-Glutamate => LysW-L-glutamate. L-Glutamate + alpha-Aminoadipate carrier protein LysW + ATP <=> LysW-L-glutamate + ADP + Orthophosphate (R10929, EC 6.3.2.60). Catalysed by glutamate---[amino group carrier protein] ligase: Tneu_0136.
(2) LysW-L-glutamate => LysW-L-glutamyl 5-phosphate. LysW-L-glutamate + ATP <=> LysW-L-glutamyl 5-phosphate + ADP (R10930, EC 2.7.2.19). Catalysed by [amino group carrier protein]-L-2-aminoadipate/L-glutamate 6-kinase: Tneu_1836.
(3) LysW-L-glutamyl 5-phosphate => LysW-L-glutamate 5-semialdehyde. LysW-L-glutamyl 5-phosphate + NADPH + H+ <=> LysW-L-glutamate 5-semialdehyde + NADP+ + Orthophosphate (R10931, EC 1.2.1.106). Catalysed by [amino group carrier protein]-6-phospho-L-2-aminoadipate/5-phospho-L-glutamate reductase: Tneu_1837.
(4) LysW-L-glutamate 5-semialdehyde => LysW-L-ornithine. LysW-L-glutamate 5-semialdehyde + L-Glutamate <=> LysW-L-ornithine + 2-Oxoglutarate (R10932, EC 2.6.1.-). Catalysed by [amino-group carrier protein]-gamma-(L-lysyl/L-ornithyl)-L-glutamate aminotransferase: Tneu_1167.
(5) LysW-L-ornithine => L-Ornithine. LysW-L-ornithine + H2O <=> L-Ornithine + alpha-Aminoadipate carrier protein LysW (R10933, EC 3.5.1.132). Catalysed by [amino group carrier protein]-lysine/ornithine hydrolase: Tneu_1861.

Arginine biosynthesis, ornithine => arginine (module M00844, complete in this genome)
(1) Carbamoyl phosphate + L-Ornithine => L-Citrulline. Carbamoyl phosphate + L-Ornithine <=> Orthophosphate + L-Citrulline (R01398, EC 2.1.3.3). Catalysed by ornithine carbamoyltransferase: Tneu_0825.
(2) L-Citrulline + L-Aspartate => N-(L-Arginino)succinate. ATP + L-Citrulline + L-Aspartate <=> AMP + Diphosphate + N-(L-Arginino)succinate (R01954, EC 6.3.4.5). Catalysed by argininosuccinate synthase: Tneu_1834.
(3) N-(L-Arginino)succinate => L-Arginine + Fumarate. N-(L-Arginino)succinate <=> Fumarate + L-Arginine (R01086, EC 4.3.2.1). Catalysed by argininosuccinate lyase: Tneu_1832.

Ornithine-ammonia cycle (module M00978, partly present)
(1) Ammonia => L-Glutamine. ATP + L-Glutamate + Ammonia <=> ADP + Orthophosphate + L-Glutamine (R00253, EC 6.3.1.2). Catalysed by glutamine synthetase: Tneu_0456.
(2) L-Glutamine => Carbamoyl phosphate. 2 ATP + L-Glutamine + HCO3- + H2O <=> 2 ADP + Orthophosphate + L-Glutamate + Carbamoyl phosphate (R00575, EC 6.3.5.5). Catalysed by carbamoyl-phosphate synthase large subunit: Tneu_0135; carbamoyl-phosphate synthase small subunit: Tneu_0134.
(3) Carbamoyl phosphate => L-Citrulline. Reaction R01398 (Tneu_0825), as in step 1 of module M00844.
(4) L-Citrulline => N-(L-Arginino)succinate. Reaction R01954 (Tneu_1834), as in step 2 of module M00844.
(5) N-(L-Arginino)succinate => L-Arginine. Reaction R01086 (Tneu_1832), as in step 3 of module M00844.
(6) L-Arginine => CO2 + Ammonia. Reaction R13308. No gene is listed for this step.

Further reactions
  Ammonia <=> Carbamoyl phosphate. ATP + Ammonia + HCO3- <=> ADP + Carbamoyl phosphate + H2O (R00150, EC 2.7.2.2). Catalysed by carbamate kinase: Tneu_0645.
  L-Glutamine => Ammonia. L-Glutamine + H2O <=> L-Glutamate + Ammonia (R00256, EC 3.5.1.2, 6.3.5.5). Catalysed by carbamoyl-phosphate synthase large subunit: Tneu_0135; carbamoyl-phosphate synthase small subunit: Tneu_0134; phosphoribosylformylglycinamidine synthase subunit PurQ / glutaminase: Tneu_1905.
  2-Oxoglutarate => L-Glutamate. L-Aspartate + 2-Oxoglutarate <=> Oxaloacetate + L-Glutamate (R00355, EC 2.6.1.1). Catalysed by aspartate aminotransferase: Tneu_0810, Tneu_1411.

Other genes on the map
  Tneu_1835: putative lysine biosynthesis protein [K05826]

Modules complete in this genome
  Ornithine biosynthesis, mediated by LysW, glutamate => ornithine (M00763)
  Arginine biosynthesis, ornithine => arginine (M00844)
